Protein biosynthesis > organelle machinery > plastidial ribosome > large ribosomal subunit proteome > component psRPL28
Triticum aestivum, MapMan bin assignment (PLAZA 5.0)

Identifier: 17.7.2.1.24
Parent bin: Protein biosynthesis > organelle machinery > plastidial ribosome > large ribosomal subunit proteome

Genes assigned to this bin (3):
- LOC123102343 (50S ribosomal protein L28, chloroplastic)
- LOC123179746 (50S ribosomal protein L28, chloroplastic)
- LOC123183831 (50S ribosomal protein L28, chloroplastic)
